Heme O biosynthesis in Antarctobacter heliothermus

Class: Porphyrin-containing compound metabolism. Proteins placed by automatic annotation (unreviewed entries).

Sub-pathway: heme O from protoheme
Step 1 of 1: heme o synthase (EC 2.5.1.141). Genes: ctaB (ANTHELSMS3_04417, A0A222EAF6)
  heme b + (2E,6E)-farnesyl diphosphate + H2O = Fe(II)-heme o + diphosphate [RHEA:28070]
